Thiamine metabolism in Catenibacterium mitsuokai ERR2221198
Subsystem of AGORA2 Catenibacterium mitsuokai ERR2221198, a genome-scale metabolic model of Catenibacterium mitsuokai ERR2221198, version 2.01. It holds 7 reactions and 6 genes.

1. 4-amino-5-hydroxymethyl-2-methylpyrimidine synthetase
   5-amino-1-(5-phospho-D-ribosyl)imidazole + Water → 4-Amino-5-hydroxymethyl-2-methylpyrimidine + glycolaldehyde + 0.5 O2 + hydrogenphosphate  (cytosol)
   Genes: ERR2221198.contigs.RAST.CDS.993
   MetaNetX MNXR80464

2. hydroxymethylpyrimidine kinase (ATP), EC 2.7.1.49
   4-Amino-5-hydroxymethyl-2-methylpyrimidine + ATP → 4-Amino-2-methyl-5-phosphomethylpyrimidine + ADP + proton  (cytosol)
   Genes: ERR2221198.contigs.RAST.CDS.1749
   MetaNetX MNXR2985

3. phosphomethylpyrimidine kinase, EC 2.7.4.7
   4-Amino-2-methyl-5-phosphomethylpyrimidine + ATP → 2-Methyl-4-amino-5-hydroxymethylpyrimidine diphosphate + ADP  (cytosol)
   Genes: ERR2221198.contigs.RAST.CDS.1749
   MetaNetX MNXR69768

4. 4-amino-2-methyl-5-phosphomethylpyrimidine synthetase
   5-amino-1-(5-phospho-D-ribosyl)imidazole + Water + Nicotinamide adenine dinucleotide → 4-Amino-2-methyl-5-phosphomethylpyrimidine + 2 Formate + 3 proton + Nicotinamide adenine dinucleotide - reduced  (cytosol)
   MetaNetX MNXR68362

5. hydroxyethylthiazole kinase, EC 2.7.1.50
   4-Methyl-5-(2-hydroxyethyl)-thiazole + ATP → 4-Methyl-5-(2-phosphoethyl)-thiazole + ADP + proton  (cytosol)
   Genes: ERR2221198.contigs.RAST.CDS.1748
   MetaNetX MNXR2946

6. thiazole phosphate synthesis
   ATP + L-cysteine + 1-deoxy-D-xylulose 5-phosphate + L-tyrosine → 4-Hydroxy-benzyl alcohol + 4-Methyl-5-(2-phosphoethyl)-thiazole + L-alanine + AMP + Carbon dioxide + Water + proton + Diphosphate  (cytosol)
   Genes: unknown genes and (ERR2221198.contigs.RAST.CDS.352 or ERR2221198.contigs.RAST.CDS.1859) and unknown genes
   MetaNetX MNXR69971

7. Thiamin Pyrophosphokinase (Ec 2.7.6.2)
   ATP + Thiamin → AMP + proton + Thiamine diphosphate  (cytosol)
   Genes: ERR2221198.contigs.RAST.CDS.1629
   KEGG R00619; MetaNetX MNXR104886